Clusters of the STRING functional association network
Organism: Oryza barthii
Each line gives the genes, then the name.

A0A0D3EK66, A0A0D3EUC2, A0A0D3F5L8, A0A0D3F706, A0A0D3FL46, A0A0D3FV91, A0A0D3G0P8, A0A0D3G1G4, A0A0D3G1G5, A0A0D3GBG2, A0A0D3GT82, A0A0D3H1W3, A0A0D3H2L0, A0A0D3H5J1, A0A0D3H887, A0A0D3HGP1 -> Glycerophosphodiester phosphodiesterase domain, and Protein depalmitoylation
A0A0D3EK66, A0A0D3EUC2, A0A0D3F5L8, A0A0D3FL46, A0A0D3FV91, A0A0D3G1G4, A0A0D3G1G5, A0A0D3GBG2, A0A0D3GT82, A0A0D3H2L0 -> Glycerophosphodiester phosphodiesterase domain, and Protein depalmitoylation
A0A0D3EUC2, A0A0D3F5L8, A0A0D3FL46, A0A0D3GT82, A0A0D3H2L0 -> Glycerophosphodiester phosphodiesterase domain
A0A0D3ER60, A0A0D3ESP6, A0A0D3EZ00, A0A0D3FBL3, A0A0D3FSK4, A0A0D3G1G6, A0A0D3G811, A0A0D3GIZ1, A0A0D3GTD5, A0A0D3H1K7, A0A0D3H794 -> Macromolecule depalmitoylation, and Short-chain carboxylesterase activity
A0A0D3ER60, A0A0D3EZ00, A0A0D3FSK4, A0A0D3G1G6, A0A0D3G811, A0A0D3H794 -> Protein depalmitoylation, and Short-chain carboxylesterase activity
A0A0D3EYM2, A0A0D3F1M4, A0A0D3FBD2, A0A0D3FBD5, A0A0D3FBV5, A0A0D3FTT8, A0A0D3G0X9, A0A0D3G6W5, A0A0D3GGY5, A0A0D3HAE4, A0A0D3HV16 -> Mixed, incl. BRCA1-associated protein 2, and PHO1, SPX domain
A0A0D3F1M4, A0A0D3FBD2, A0A0D3G0X9, A0A0D3G6W5, A0A0D3HV16 -> BRCA1-associated protein 2, and Endoplasmic reticulum localization
A0A0D3EJ09, A0A0D3EL59, A0A0D3ELB6, A0A0D3EMB5, A0A0D3EVQ1, A0A0D3EYN1, A0A0D3F7I4, A0A0D3F7Y0, A0A0D3FGU5, A0A0D3FH98, A0A0D3FIE8, A0A0D3FWT6, A0A0D3FY13, A0A0D3FYH7, A0A0D3G155, A0A0D3G543, A0A0D3G5N0, A0A0D3G6B4, A0A0D3G7E9, A0A0D3G9G4, A0A0D3GE59, A0A0D3GSF5, A0A0D3GTM1, A0A0D3GY11, A0A0D3H397, A0A0D3H9Y0, A0A0D3HAE2, A0A0D3HF07, A0A0D3HJP7, A0A0D3HMG7, A0A0D3HMI7, A0A0D3HU58, A0A0D3HVY4 -> Mostly uncharacterized, incl. PAM2-containing protein CID1/CID2, and Uncharacterized membrane protein At1g16860-like
A0A0D3EJ09, A0A0D3EL59, A0A0D3ELB6, A0A0D3EVQ1, A0A0D3EYN1, A0A0D3F7I4, A0A0D3F7Y0, A0A0D3FGU5, A0A0D3FH98, A0A0D3FIE8, A0A0D3FWT6, A0A0D3FYH7, A0A0D3G155, A0A0D3G543, A0A0D3G5N0, A0A0D3G6B4, A0A0D3G9G4, A0A0D3GE59, A0A0D3GSF5, A0A0D3GTM1, A0A0D3GY11, A0A0D3HAE2, A0A0D3HF07, A0A0D3HJP7, A0A0D3HMG7, A0A0D3HMI7 -> Mostly uncharacterized, incl. PAM2-containing protein CID1/CID2, and Uncharacterized membrane protein At1g16860-like
A0A0D3EJ09, A0A0D3EL59, A0A0D3ELB6, A0A0D3EVQ1, A0A0D3EYN1, A0A0D3F7Y0, A0A0D3FH98, A0A0D3FIE8, A0A0D3G155, A0A0D3G543, A0A0D3G5N0, A0A0D3G6B4, A0A0D3G9G4, A0A0D3GE59, A0A0D3GSF5, A0A0D3GTM1, A0A0D3GY11, A0A0D3HAE2 -> Mostly uncharacterized, incl. PAM2-containing protein CID1/CID2, and Trihelix transcription factor ASIL1/2-like
A0A0D3EL59, A0A0D3ELB6, A0A0D3EVQ1, A0A0D3F7Y0, A0A0D3FH98, A0A0D3FIE8, A0A0D3G543, A0A0D3G6B4, A0A0D3GE59, A0A0D3GSF5, A0A0D3GTM1, A0A0D3GY11, A0A0D3HAE2 -> Mostly uncharacterized, incl. PAM2-containing protein CID1/CID2, and Trihelix transcription factor ASIL1/2-like
A0A0D3ELB6, A0A0D3F7Y0, A0A0D3FIE8, A0A0D3G543, A0A0D3GY11, A0A0D3HAE2 -> Mixed, incl. Transcription corepressor activity, and Cupin
A0A0D3EJ09, A0A0D3EYN1, A0A0D3G155, A0A0D3G5N0, A0A0D3G9G4 -> Mixed, incl. Ribonuclease T2 activity, and Armadillo/beta-catenin-like repeats
A0A0D3FGU5, A0A0D3FWT6, A0A0D3FYH7, A0A0D3HF07, A0A0D3HMI7 -> Mixed, incl. Uncharacterized membrane protein At1g16860-like, and Kiwellin-like
A0A0D3EJU9, A0A0D3EM93, A0A0D3ENL3, A0A0D3EXV3, A0A0D3F808, A0A0D3FEB6, A0A0D3FNF3, A0A0D3FT41, A0A0D3FUN4, A0A0D3FYQ1, A0A0D3G4B6, A0A0D3GEM0, A0A0D3GNC4, A0A0D3GR38, A0A0D3H1H5, A0A0D3H485, A0A0D3H4A6, A0A0D3H9J2, A0A0D3HAE3, A0A0D3HCE1, A0A0D3HCX7, A0A0D3HCY0, A0A0D3HDN9, A0A0D3HDP1, A0A0D3HDP4, A0A0D3HF08, A0A0D3HF15, A0A0D3HHJ6 -> Mixed, incl. Kiwellin-like, and Chitinase-like
A0A0D3EJU9, A0A0D3ENL3, A0A0D3F808, A0A0D3FEB6, A0A0D3FNF3, A0A0D3FT41, A0A0D3FYQ1, A0A0D3GEM0, A0A0D3GR38, A0A0D3H1H5, A0A0D3H485, A0A0D3H9J2, A0A0D3HAE3, A0A0D3HCE1, A0A0D3HCX7, A0A0D3HCY0, A0A0D3HDN9, A0A0D3HDP1, A0A0D3HDP4, A0A0D3HF08, A0A0D3HF15 -> Mixed, incl. Chitinase-like, and Fascin
A0A0D3F808, A0A0D3FEB6, A0A0D3FT41, A0A0D3FYQ1, A0A0D3GEM0, A0A0D3GR38, A0A0D3H1H5, A0A0D3H485, A0A0D3H9J2, A0A0D3HCE1, A0A0D3HCY0, A0A0D3HDN9, A0A0D3HDP1, A0A0D3HDP4, A0A0D3HF08 -> Mixed, incl. Chitinase-like, and Fascin
A0A0D3FEB6, A0A0D3FT41, A0A0D3FYQ1, A0A0D3GEM0, A0A0D3H1H5, A0A0D3H485, A0A0D3H9J2, A0A0D3HDN9, A0A0D3HDP1, A0A0D3HF08 -> Mixed, incl. Chitinase-like, and Fascin
A0A0D3FEB6, A0A0D3FT41, A0A0D3FYQ1, A0A0D3H9J2, A0A0D3HDN9 -> Mixed, incl. Chitinase-like, and Domain of unknown function DUF630
A0A0D3F808, A0A0D3GR38, A0A0D3HCE1, A0A0D3HCY0, A0A0D3HDP4 -> Mixed, incl. Chitinase-like, and Fascin
A0A0D3EM93, A0A0D3EXV3, A0A0D3GNC4, A0A0D3H4A6, A0A0D3HHJ6 -> Mixed, incl. LURP-one-related
A0A0D3FKK7, A0A0D3FZ66, A0A0D3FZM0, A0A0D3G0V9, A0A0D3GB74, A0A0D3GCW7, A0A0D3GLI3, A0A0D3GWP1, A0A0D3H540, A0A0D3HF01, A0A0D3HHI8, A0A0D3HQQ9, A0A0D3HQR5 -> Mixed, incl. Cyclin-dependent protein kinase inhibitor SMR11/SMR16, and VQ motif-containing protein 4/11/13/19/31/33
A0A0D3FKK7, A0A0D3G0V9, A0A0D3GWP1, A0A0D3H540, A0A0D3HF01, A0A0D3HHI8 -> Mixed, incl. Cyclin-dependent protein kinase inhibitor SMR11/SMR16, and VQ motif-containing protein 4/11/13/19/31/33
A0A0D3F262, A0A0D3F3V4, A0A0D3FEI6, A0A0D3FGL8, A0A0D3FGU1, A0A0D3FTE8, A0A0D3FU23, A0A0D3FV40, A0A0D3G6G3, A0A0D3G7T1, A0A0D3GEC9, A0A0D3GIA4, A0A0D3H9Y6, A0A0D3HLU6 -> Mostly uncharacterized, incl. Transposase-like protein DAYSLEEPER, and WD repeat-containing protein 86-like
A0A0D3F262, A0A0D3FGL8, A0A0D3FU23, A0A0D3FV40, A0A0D3G6G3, A0A0D3GEC9 -> Mixed, incl. Tetratricopeptide repeat, and Secondary active sulfate transmembrane transporter activity
A0A0D3FEI6, A0A0D3FGU1, A0A0D3G7T1, A0A0D3GIA4, A0A0D3H9Y6 -> Mixed, incl. Transposase-like protein DAYSLEEPER, and WD repeat-containing protein 86-like
A0A0D3EIJ2, A0A0D3EWQ0, A0A0D3FAI1, A0A0D3GJW9, A0A0D3HGY5 -> Mixed, incl. Neurobeachin, alpha-solenoid region, and SUZ domain
A0A0D3ERX5, A0A0D3ESA7, A0A0D3EUR8, A0A0D3EUX1, A0A0D3EXI5, A0A0D3EXI7, A0A0D3EYR9, A0A0D3EZ18, A0A0D3F175, A0A0D3F675, A0A0D3FCQ8, A0A0D3FER5, A0A0D3FF45, A0A0D3FGJ0, A0A0D3FGV4, A0A0D3FHF5, A0A0D3FI16, A0A0D3FNR5, A0A0D3FWA6, A0A0D3FX11, A0A0D3FZF3, A0A0D3FZL1, A0A0D3FZL2, A0A0D3FZR2, A0A0D3G0G2, A0A0D3G4U7, A0A0D3G6V8, A0A0D3G979, A0A0D3G9G6, A0A0D3GB36, A0A0D3GC29, A0A0D3GD82, A0A0D3GD84, A0A0D3GHD8, A0A0D3GKG1, A0A0D3GMS0, A0A0D3GN85, A0A0D3GRD0, A0A0D3GV18, A0A0D3H6W5, A0A0D3H7Q7, A0A0D3HB75, A0A0D3HDX8, A0A0D3HGA1, A0A0D3HIB8, A0A0D3HKQ9, A0A0D3HM59, A0A0D3HRX4, A0A0D3HSQ5, A0A0D3HVK3, A0A0D3HVK5, A0A0D3HVK7, A0A0D3HVK8 -> Mixed, incl. Bet v I/Major latex protein, and Transcription factor GRAS
A0A0D3ERX5, A0A0D3ESA7, A0A0D3EUR8, A0A0D3EXI5, A0A0D3EXI7, A0A0D3EZ18, A0A0D3FCQ8, A0A0D3FF45, A0A0D3FGJ0, A0A0D3FHF5, A0A0D3FNR5, A0A0D3FWA6, A0A0D3FZF3, A0A0D3FZL1, A0A0D3FZL2, A0A0D3G0G2, A0A0D3G4U7, A0A0D3G979, A0A0D3G9G6, A0A0D3GB36, A0A0D3GD82, A0A0D3GD84, A0A0D3GN85, A0A0D3HB75, A0A0D3HGA1, A0A0D3HIB8, A0A0D3HM59, A0A0D3HRX4, A0A0D3HVK3, A0A0D3HVK5, A0A0D3HVK7, A0A0D3HVK8 -> Mixed, incl. Bet v I/Major latex protein, and Transcription factor GRAS
A0A0D3ESA7, A0A0D3EUR8, A0A0D3EZ18, A0A0D3FCQ8, A0A0D3FF45, A0A0D3FHF5, A0A0D3FZF3, A0A0D3FZL1, A0A0D3FZL2, A0A0D3G4U7, A0A0D3G979, A0A0D3GD82, A0A0D3GD84, A0A0D3HB75, A0A0D3HGA1, A0A0D3HIB8, A0A0D3HRX4, A0A0D3HVK3, A0A0D3HVK5, A0A0D3HVK7, A0A0D3HVK8 -> Mixed, incl. Bet v I/Major latex protein, and N-terminal C2 in EEIG1 and EHBP1 proteins
A0A0D3EUR8, A0A0D3EZ18, A0A0D3FCQ8, A0A0D3FZF3, A0A0D3FZL1, A0A0D3G4U7, A0A0D3G979, A0A0D3GD82, A0A0D3HB75, A0A0D3HGA1, A0A0D3HIB8, A0A0D3HVK5 -> Mixed, incl. Bet v I/Major latex protein, and N-terminal C2 in EEIG1 and EHBP1 proteins
A0A0D3EUR8, A0A0D3FZL1, A0A0D3G4U7, A0A0D3HIB8, A0A0D3HVK5 -> Bet v I/Major latex protein, and Protein LITTLE ZIPPER
A0A0D3EZ18, A0A0D3FCQ8, A0A0D3FZF3, A0A0D3HB75, A0A0D3HGA1 -> N-terminal C2 in EEIG1 and EHBP1 proteins, and PUB protein, U-box domain, plant
A0A0D3FF45, A0A0D3FHF5, A0A0D3FZL2, A0A0D3HVK3, A0A0D3HVK8 -> Bet v I type allergen, and Btz domain
A0A0D3ERX5, A0A0D3EXI5, A0A0D3EXI7, A0A0D3FGJ0, A0A0D3FNR5, A0A0D3FWA6, A0A0D3G0G2, A0A0D3G9G6, A0A0D3GB36, A0A0D3GN85, A0A0D3HM59 -> Mixed, incl. Arbuscular mycorrhizal association, and Molecular chaperone regulator BAG
A0A0D3ERX5, A0A0D3EXI7, A0A0D3FGJ0, A0A0D3FNR5, A0A0D3G9G6, A0A0D3GB36 -> Arbuscular mycorrhizal association, and Transcription factor GRAS
A0A0D3EJY4, A0A0D3EQ21, A0A0D3GRZ6, A0A0D3GXB6, A0A0D3H7Y6, A0A0D3HIT4 -> Mixed, incl. Photosystem stoichiometry adjustment, and Protein phosphatase PTC7 homolog
A0A0D3EUX1, A0A0D3EYR9, A0A0D3F175, A0A0D3F675, A0A0D3FER5, A0A0D3FGV4, A0A0D3FI16, A0A0D3FX11, A0A0D3G6V8, A0A0D3GC29, A0A0D3GHD8, A0A0D3GKG1, A0A0D3GRD0, A0A0D3GV18, A0A0D3H6W5, A0A0D3H7Q7, A0A0D3HDX8, A0A0D3HKQ9, A0A0D3HSQ5 -> Mixed, incl. AtC3H46-like, RNA recognition motif, and WW domain superfamily
A0A0D3EUX1, A0A0D3EYR9, A0A0D3F175, A0A0D3F675, A0A0D3FI16, A0A0D3G6V8, A0A0D3GC29, A0A0D3GKG1, A0A0D3GRD0, A0A0D3GV18, A0A0D3H6W5, A0A0D3H7Q7, A0A0D3HDX8 -> Mixed, incl. AtC3H46-like, RNA recognition motif, and Transcription factor BHLH95-like
A0A0D3EYR9, A0A0D3F175, A0A0D3GKG1, A0A0D3GRD0, A0A0D3HDX8 -> PADRE domain, and Lignin metabolic process
